One subsystem of KBase model GCF_000801315.1, a genome-scale metabolic model of Hymenobacter radioresistens: 3 reactions and 3 genes.
The model file names no subsystems; reactions are grouped by the subsystem or pathway that their identifiers have in BiGG, VMH, KEGG or MetaCyc, so a group may be only a fragment of its pathway.

- Fumarate + 2-Demethylmenaquinol 8 <-> Succinate + 2-Demethylmenaquinone 8 in the cytosol. fumarate reductase (EC 1.3.99.1), encoded by PK28_RS06975 or (PK28_RS06975 and PK28_RS06970).
- Fumarate + Menaquinol 8 <-> Succinate + Menaquinone 8 in the cytosol. fumarate reductase (EC 1.3.99.1), encoded by PK28_RS06975 or (PK28_RS06975 and PK28_RS06970).
- L-Malate + Menaquinone 8 -> Oxaloacetate + Menaquinol 8 in the cytosol. Malate dehydrogenase (menaquinone 8 as acceptor) (EC 1.1.99.16), encoded by PK28_RS12325.

Subsystem: Citric Acid Cycle